Organism: Agelaius phoeniceus. Proteins placed by automatic annotation (unreviewed entries).

Sub-pathway: pyridoxal 5'-phosphate from pyridoxal
Step 1 of 1: pyridoxal kinase (EC 2.7.1.35). Genes: Pdxk (AGEPHO_R14206, A0A7K7JQX0)
  pyridoxal + ATP = pyridoxal 5'-phosphate + ADP + H(+) [RHEA:10224]
  pyridoxine + ATP = pyridoxine 5'-phosphate + ADP + H(+) [RHEA:25108]
  pyridoxamine + ATP = pyridoxamine 5'-phosphate + ADP + H(+) [RHEA:25104]

Sub-pathway: pyridoxal 5'-phosphate from pyridoxine 5'-phosphate
Step 1 of 1: pyridoxal 5'-phosphate synthase (EC 1.4.3.5). Genes: Pnpo (AGEPHO_R05724, A0A7K7KF37)
  pyridoxine 5'-phosphate + O2 = pyridoxal 5'-phosphate + H2O2 [RHEA:15149]
  pyridoxamine 5'-phosphate + O2 + H2O = pyridoxal 5'-phosphate + H2O2 + NH4(+) [RHEA:15817]

Pathway: pyridoxal 5'-phosphate salvage (cofactor metabolism) in Agelaius phoeniceus.
